Lipopolysaccharide biosynthesis in Mycobacterium paragordonae
Subsystem of 1389713.6 (emmamglass/ProbioticsAndWomensHealth), a genome-scale metabolic model of Mycobacterium paragordonae. It holds 5 reactions and 6 genes.
The model file names no subsystems; reactions are grouped by the subsystem or pathway that their identifiers have in BiGG, VMH, KEGG or MetaCyc, so a group may be only a fragment of its pathway.
Gene identifiers with a prefix, such as mfj:MFLOJ_15900, appear to be sequence matches in KEGG and can belong to other species.

- Sedoheptulose7-phosphate <-> D-Glycero-D-manno-heptose7-phosphate in the cytosol. sedoheptulose 7-phosphate isomerase (EC 5.3.1.28), encoded by mfj:MFLOJ_15900 or actw:F7P10_21735.
- Sedoheptulose7-phosphate <-> (5R)-5-[(1R)-1-hydroxy-2-(phosphonatooxy)ethyl]-alpha-D-lyxopyranose in the cytosol. D-glycero-alpha-D-manno-heptose 7-phosphate aldose-ketose-isomerase (EC 5.3.1.28), encoded by mfj:MFLOJ_15900 or actw:F7P10_21735.
- kdo2-lipid iva + Dodecanoyl-ACP <-> Lauroyl-KDO2-lipid IV(A) + ACP in the cytosol. LAUROYLACYLTRAN-RXN (EC 2.3.1.-, 2.3.1.241), encoded by glo:Glov_2207 or gpi:GPICK_15395.
- UDP-2,3-bis(3-hydroxytetradecanoyl)glucosamine + Lipid X <-> Lipid A disaccharide + UDP in the cytosol. Udp-2,3-Bis(3-Hydroxytetradecanoyl)Glucosamine:2,3-Bis-(3-Hydroxytetradecanoyl)-Alpha-D-Glucosaminyl-1-Phosphate 2,3-Bis(3-Hydroxytetradecanoyl)-Glucosaminyltransferase (EC 2.4.1.182), encoded by bacc:BRDCF_p905.
- Lipid A disaccharide + ATP <-> Lipid IV(A) + ADP + H+ in the cytosol. Lipid-A 4'-Kinase (EC 2.7.1.130), encoded by net:Neut_2110.